Organism: Cladophialophora yegresii CBS 114405. Proteins placed by automatic annotation (unreviewed entries).

Member: triose-phosphate isomerase (EC 5.3.1.1). Genes: A1O7_08949 (W9VKJ4), A1O7_05448 (W9VZ89)
  D-glyceraldehyde 3-phosphate = dihydroxyacetone phosphate [RHEA:18585]
Member: phosphoenolpyruvate carboxykinase (ATP) (EC 4.1.1.49). Genes: A1O7_00454 (W9W828)
  oxaloacetate + ATP = phosphoenolpyruvate + ADP + CO2 [RHEA:18617]
Member: pyruvate carboxylase (EC 6.4.1.1). Genes: A1O7_01780 (W9X4R7)
  hydrogencarbonate + pyruvate + ATP = oxaloacetate + ADP + phosphate + H(+) [RHEA:20844]

Pathway: gluconeogenesis (carbohydrate biosynthesis) in Cladophialophora yegresii CBS 114405.
